beta-Lactam resistance - Paracoccus aminophilus
KEGG pathway pami01501
Organism: Paracoccus aminophilus (Prokaryotes > Bacteria > Alphaproteobacteria > Paracoccus)
Genes are placed on KEGG's reference pathway by orthology. The organism may not use every step.
Class: Human Diseases > Drug resistance: antimicrobial

Interactions and regulation (reference wiring, genes placed by orthology):
Key: -> activation, -| inhibition, => induced expression, =| repressed expression, --- binding, -+- dissociation, ..> indirect effect, -/- lost interaction, ... state change.
JCM7686_3407 [ompU] -> beta-Lactam antibiotics
beta-Lactam antibiotics -| JCM7686_1348 [mrcA]; JCM7686_1608 [mrdA]; JCM7686_2549 [ftsI]; the complex of JCM7686_pAMI6p044 [acrB] group (JCM7686_pAMI6p044 [acrB], JCM7686_pAMI4p026 [acrB], JCM7686_pAMI6p166 [acrB], JCM7686_3279 [acrB]) + JCM7686_3278 [acrA] group (JCM7686_3278 [acrA], JCM7686_pAMI6p043 [acrA], JCM7686_pAMI4p027 [acrA], JCM7686_pAMI6p165 [acrA], JCM7686_1469 [acrA]) + JCM7686_3287 [tolC]
beta-Lactam antibiotics -> JCM7686_1554 [oppA] group (JCM7686_1554 [oppA], JCM7686_1555 [oppB], JCM7686_1556 [oppC], JCM7686_1557 [oppD], JCM7686_1558 [oppF]) (indirect effect)
JCM7686_1554 [oppA] group -> JCM7686_1087 [nagZ]/JCM7686_1845 [nagZ]/JCM7686_pAMI4p224 [nagZ] (indirect effect)
JCM7686_1684 [oxa] -| beta-Lactam antibiotics

Genes:
JCM7686_3407: porin [K08720]
JCM7686_1087: beta-N-acetylhexosaminidase [K01207; EC 3.2.1.52]
JCM7686_1845: beta-N-acetylhexosaminidase [K01207; EC 3.2.1.52]
JCM7686_pAMI4p224: beta-N-acetylhexosaminidase [K01207; EC 3.2.1.52]
JCM7686_1554: peptide/nickel transport system, substrate-binding protein [K15580]
JCM7686_1555: peptide/nickel transport system, permease protein [K15581]
JCM7686_1556: peptide/nickel transport system, permease protein [K15582]
JCM7686_1557: peptide/nickel transport system, ATP-binding protein [K15583]
JCM7686_1558: peptide/nickel transport system, ATP-binding protein [K10823]
JCM7686_3278: RND family efflux transporter MFP subunit [K03585]
JCM7686_pAMI6p043: RND family efflux transporter MFP subunit [K03585]
JCM7686_pAMI4p027: RND multidrug efflux membrane permease [K03585]
JCM7686_pAMI6p165: RND family efflux transporter [K03585]
JCM7686_1469: nolF secretion protein [K03585]
JCM7686_pAMI6p044: RND multidrug efflux transporter [K18138]
JCM7686_pAMI4p026: RND multidrug efflux transporter [K18138]
JCM7686_pAMI6p166: RND family efflux transporter [K18138]
JCM7686_3279: hydrophobe/amphiphile efflux-1 (HAE1) family protein [K18138]
JCM7686_3287: type I secretion outer membrane protein, TolC [K12340]
JCM7686_1348: penicillin-binding protein 1A [K05366; EC 2.4.99.28, 3.4.16.4]
JCM7686_1608: penicillin-binding protein 2 [K05515; EC 3.4.16.4]
JCM7686_2549: cell division protein FtsI (penicillin-binding protein 3) [K03587; EC 3.4.16.4]
JCM7686_1684: class D beta-lactamase [K17838; EC 3.5.2.6]
